L-homocysteine biosynthesis in Tessaracoccus oleiagri

Class: Amino-acid biosynthesis. Proteins placed by automatic annotation (unreviewed entries).

Sub-pathway: L-homocysteine from S-adenosyl-L-homocysteine
Step 1 of 1: adenosylhomocysteinase (EC 3.13.2.1). Genes: ahcY (SAMN04488242_1264, A0A1G9JHT4)
  S-adenosyl-L-homocysteine + H2O = L-homocysteine + adenosine [RHEA:21708]
